Organism: Mus musculus (translated from human by orthology)
Evidence: text mining, prediction, high-throughput screens or automatic expansion of pathway diagrams; not curated as such by hand

Text-mined or predicted regulation:
- Sp1 induces transcription of [this gene product] [ExTRI; PMID 11741291]
- Tp53 (Cellular tumor antigen p53) induces transcription of [this gene product] [ExTRI; PMID 19428175]
- Transcription factors without a cited paper, each regulates transcription of [this gene product]: Cebpa, E2f4, Egr1, Ets1, Hnf4a, Mitf, Spi1, Stat1 [PAZAR, DoRothEA confidence D]

Target: Aga
Identifier: Q64191
Protein name: N(4)-(beta-N-acetylglucosaminyl)-L-asparaginase